Pathway: Carbon fixation pathways in prokaryotes - Flavobacterium sp. GSB-24
KEGG pathway flf00720
Organism: Flavobacterium sp. GSB-24 (Prokaryotes > Bacteria > Bacteroidota > Flavobacterium)
The steps and any description are KEGG's general ones. This genome's genes are matched to them by orthology.
Only part of this genome's gene assignments is listed here.
Class: Metabolism > Energy metabolism

[Phosphate acetyltransferase-acetate kinase pathway, acetyl-CoA => acetate (module M00579, complete in this genome)]
(1) Acetyl-CoA <=> Acetyl phosphate. Acetyl-CoA + Orthophosphate <=> CoA + Acetyl phosphate (R00230, EC 2.3.1.8). Catalysed by phosphate acetyltransferase: pta (FLGSB24_25700).
(2) Acetyl phosphate <=> Acetate. ATP + Acetate <=> ADP + Acetyl phosphate (R00315, EC 2.7.2.1). Catalysed by acetate kinase: ackA (FLGSB24_25710).

[Further reactions]
- Acetyl-CoA => Malonyl-CoA. ATP + Acetyl-CoA + HCO3- <=> ADP + Orthophosphate + Malonyl-CoA (R00742, EC 6.4.1.2). Catalysed by acetyl-CoA carboxylase, biotin carboxylase subunit: accC (FLGSB24_05710); acetyl-CoA carboxylase carboxyl transferase subunit beta: accD (FLGSB24_13140); acetyl-CoA carboxylase biotin carboxyl carrier protein: accB (FLGSB24_05720).
- (R)-Methylmalonyl-CoA <=> Succinyl-CoA (R00833, EC 5.4.99.2). Catalysed by methylmalonyl-CoA mutase: mutA (FLGSB24_00090), mutB (FLGSB24_00100).
- Succinate <=> Fumarate. Quinone + Succinate <=> Hydroquinone + Fumarate (R02164, EC 1.3.5.1). Catalysed by succinate dehydrogenase flavoprotein subunit: sdhA_1 (FLGSB24_05920), sdhA_2 (FLGSB24_27570); succinate dehydrogenase iron-sulfur subunit: sdhB_1 (FLGSB24_05900), sdhB_2 (FLGSB24_27560); succinate dehydrogenase cytochrome b subunit: sdhC (FLGSB24_05930).
- Fumarate <=> (S)-Malate. (S)-Malate <=> Fumarate + H2O (R01082, EC 4.2.1.2). Catalysed by fumarate hydratase, class I: fumB (FLGSB24_07780); fumarate hydratase, class II: fumC (FLGSB24_41340).
- Phosphoenolpyruvate => Oxaloacetate. Orthophosphate + Oxaloacetate <=> H2O + Phosphoenolpyruvate + CO2 (R00345, EC 4.1.1.31). Catalysed by phosphoenolpyruvate carboxylase: ppc (FLGSB24_32170).
- Oxaloacetate => (S)-Malate. (S)-Malate + NAD+ <=> Oxaloacetate + NADH + H+ (R00342, EC 1.1.1.37). Catalysed by malate dehydrogenase: mdh (FLGSB24_21150).
- Succinate => Succinyl-CoA. ATP + Succinate + CoA <=> ADP + Orthophosphate + Succinyl-CoA (R00405, EC 6.2.1.5). Catalysed by succinyl-CoA synthetase alpha subunit: sucD (FLGSB24_31320); succinyl-CoA synthetase beta subunit: sucC (FLGSB24_20310).
- Isocitrate => cis-Aconitate. Isocitrate <=> cis-Aconitate + H2O (R01900, EC 4.2.1.3). Catalysed by aconitate hydratase 2 / 2-methylisocitrate dehydratase: acnB (FLGSB24_17800); aconitate hydratase A / 2-methylisocitrate dehydratase: acnA (FLGSB24_17810), acoA (FLGSB24_28600).
- cis-Aconitate => Citrate. Citrate <=> cis-Aconitate + H2O (R01325, EC 4.2.1.3). Catalysed by aconitate hydratase 2 / 2-methylisocitrate dehydratase: acnB; aconitate hydratase A / 2-methylisocitrate dehydratase: acnA, acoA.
- 10-Formyltetrahydrofolate => 5,10-Methenyltetrahydrofolate. 5,10-Methenyltetrahydrofolate + H2O <=> 10-Formyltetrahydrofolate + H+ (R01655, EC 3.5.4.9). Catalysed by methylenetetrahydrofolate dehydrogenase (NADP+) / methenyltetrahydrofolate cyclohydrolase: folD (FLGSB24_02280).
- 5,10-Methenyltetrahydrofolate => 5,10-Methylenetetrahydrofolate. 5,10-Methylenetetrahydrofolate + NADP+ <=> 5,10-Methenyltetrahydrofolate + NADPH (R01220, EC 1.5.1.5). Catalysed by methylenetetrahydrofolate dehydrogenase (NADP+) / methenyltetrahydrofolate cyclohydrolase: folD.
- Acetate => Acetyl-CoA. ATP + Acetate + CoA <=> AMP + Diphosphate + Acetyl-CoA (R00235, EC 6.2.1.1). Catalysed by acetyl-CoA synthetase: acsA (FLGSB24_31680).

[Modules complete in this genome]
- Phosphate acetyltransferase-acetate kinase pathway, acetyl-CoA => acetate (M00579)
